Pathway: Riboflavin metabolism - Acinetobacter lwoffii
KEGG pathway alw00740
Organism: Acinetobacter lwoffii (Prokaryotes > Bacteria > other Gammaproteobacteria > Acinetobacter)
Derived from the reference map by orthology, which does not show that the pathway is active here.
Class: Metabolism > Metabolism of cofactors and vitamins

[Riboflavin biosynthesis, plants and bacteria, GTP => riboflavin/FMN/FAD (module M00125, partly present)]
(1) GTP => 2,5-Diamino-6-(5-phospho-D-ribosylamino)pyrimidin-4(3H)-one. GTP + 4 H2O <=> Formate + 2,5-Diamino-6-(5-phospho-D-ribosylamino)pyrimidin-4(3H)-one + 2 Orthophosphate (R00425, EC 3.5.4.25). Catalysed by GTP cyclohydrolase II: ribA (FOB21_07685); 3,4-dihydroxy 2-butanone 4-phosphate synthase / GTP cyclohydrolase II: ribB (FOB21_09365).
(2) 2,5-Diamino-6-(5-phospho-D-ribosylamino)pyrimidin-4(3H)-one => 5-Amino-6-(5'-phosphoribosylamino)uracil. 2,5-Diamino-6-(5-phospho-D-ribosylamino)pyrimidin-4(3H)-one + H2O <=> 5-Amino-6-(5'-phosphoribosylamino)uracil + Ammonia (R03459, EC 3.5.4.26). Catalysed by diaminohydroxyphosphoribosylaminopyrimidine deaminase / 5-amino-6-(5-phosphoribosylamino)uracil reductase: ribD (FOB21_08515).
(3) 5-Amino-6-(5'-phosphoribosylamino)uracil => 5-Amino-6-(5'-phospho-D-ribitylamino)uracil. 5-Amino-6-(5'-phospho-D-ribitylamino)uracil + NADP+ <=> 5-Amino-6-(5'-phosphoribosylamino)uracil + NADPH + H+ (R03458, EC 1.1.1.193). Catalysed by diaminohydroxyphosphoribosylaminopyrimidine deaminase / 5-amino-6-(5-phosphoribosylamino)uracil reductase: ribD.
(4) 5-Amino-6-(5'-phospho-D-ribitylamino)uracil => 5-Amino-6-(1-D-ribitylamino)uracil. Reaction R07280. No gene is listed for this step.
(5) New starting compound: D-Ribulose 5-phosphate => L-3,4-Dihydroxybutan-2-one 4-phosphate. D-Ribulose 5-phosphate <=> L-3,4-Dihydroxybutan-2-one 4-phosphate + Formate (R07281, EC 4.1.99.12). Catalysed by 3,4-dihydroxy 2-butanone 4-phosphate synthase: ribB (FOB21_05640); 3,4-dihydroxy 2-butanone 4-phosphate synthase / GTP cyclohydrolase II: ribB.
(6) 5-Amino-6-(1-D-ribitylamino)uracil + L-3,4-Dihydroxybutan-2-one 4-phosphate => 6,7-Dimethyl-8-(D-ribityl)lumazine. 5-Amino-6-(1-D-ribitylamino)uracil + L-3,4-Dihydroxybutan-2-one 4-phosphate <=> 6,7-Dimethyl-8-(D-ribityl)lumazine + 2 H2O + Orthophosphate (R04457, EC 2.5.1.78). Catalysed by 6,7-dimethyl-8-ribityllumazine synthase: ribE (FOB21_09370).
(7) 6,7-Dimethyl-8-(D-ribityl)lumazine => Riboflavin. 2 6,7-Dimethyl-8-(D-ribityl)lumazine <=> Riboflavin + 5-Amino-6-(1-D-ribitylamino)uracil (R00066, EC 2.5.1.9). Catalysed by riboflavin synthase: FOB21_08505.
(8) Riboflavin => FMN. ATP + Riboflavin <=> ADP + FMN (R00549, EC 2.7.1.26). Catalysed by riboflavin kinase / FMN adenylyltransferase: ribF (FOB21_10170).
(9) FMN => FAD. ATP + FMN <=> Diphosphate + FAD (R00161, EC 2.7.7.2). Catalysed by riboflavin kinase / FMN adenylyltransferase: ribF.

[Further reactions]
  FMN => Reduced FMN. Reduced FMN + NADP+ <=> FMN + NADPH + H+ (R05706, EC 1.5.1.38). Catalysed by FMN reductase: msuE (FOB21_10755).
  Dimethylallyl diphosphate => Dimethylallyl phosphate. Dimethylallyl diphosphate + H2O <=> Dimethylallyl phosphate + Orthophosphate (R12896, EC 3.6.1.-). Catalysed by ADP-ribose diphosphatase: FOB21_08375.
  Prenol => Dimethylallyl phosphate. Prenol + ATP <=> Dimethylallyl phosphate + ADP (R12897, EC 2.7.1.-). Catalysed by hydroxyethylthiazole kinase: thiM (FOB21_03005).

[Compounds on the reference map, across all species]
FAD; GTP; FMN; D-Ribulose 5-phosphate; Dimethylallyl diphosphate; Riboflavin; Ribitol; Reduced riboflavin; 5-Amino-6-(5'-phosphoribosylamino)uracil; 2,5-Diamino-6-(5-phospho-D-ribosylamino)pyrimidin-4(3H)-one; FADH2; Prenol; Lumichrome; Reduced FMN; Dimethylbenzimidazole; 6,7-Dimethyl-8-(D-ribityl)lumazine; 5-Amino-6-(5'-phospho-D-ribitylamino)uracil; 5-Amino-6-(1-D-ribitylamino)uracil; 7-Hydroxy-6-methyl-8-ribityllumazine; L-3,4-Dihydroxybutan-2-one 4-phosphate; 2-Amino-5-formylamino-6-(5-phospho-D-ribosylamino)pyrimidin-4(3H)-one; 2,5-Diamino-6-(5-phospho-D-ribitylamino)pyrimidin-4(3H)-one; Dimethylallyl phosphate; Prenylated FMNH2

[Related pathways]
  Pentose phosphate pathway; Pentose and glucuronate interconversions; Purine metabolism; Porphyrin metabolism; Terpenoid backbone biosynthesis
